Riboflavin biosynthesis in Luteibaculum oceani

Class: Cofactor biosynthesis. Proteins placed by automatic annotation (unreviewed entries).

Sub-pathway: 2-hydroxy-3-oxobutyl phosphate from D-ribulose 5-phosphate
Step 1 of 1: 3,4-dihydroxy-2-butanone-4-phosphate synthase (EC 4.1.99.12); GTP cyclohydrolase II (EC 3.5.4.25). Genes: ribBA (FRX97_11270, A0A5C6UVA0)
  D-ribulose 5-phosphate = (2S)-2-hydroxy-3-oxobutyl phosphate + formate + H(+) [RHEA:18457]
  GTP + 4 H2O = 2,5-diamino-6-hydroxy-4-(5-phosphoribosylamino)-pyrimidine + formate + 2 phosphate + 3 H(+) [RHEA:23704]

Sub-pathway: 5-amino-6-(D-ribitylamino)uracil from GTP
Step 2 of 4: diaminohydroxyphosphoribosylaminopyrimidine deaminase (EC 3.5.4.26); 5-amino-6-(5-phosphoribosylamino)uracil reductase (EC 1.1.1.193). Genes: ribD (FRX97_10430, A0A5C6UT64)
  2,5-diamino-6-hydroxy-4-(5-phosphoribosylamino)-pyrimidine + H2O + H(+) = 5-amino-6-(5-phospho-D-ribosylamino)uracil + NH4(+) [RHEA:21868]
  5-amino-6-(5-phospho-D-ribitylamino)uracil + NADP(+) = 5-amino-6-(5-phospho-D-ribosylamino)uracil + NADPH + H(+) [RHEA:17845]

Sub-pathway: riboflavin from 2-hydroxy-3-oxobutyl phosphate and 5-amino-6-(D-ribitylamino)uracil
Step 1 of 2: 6,7-dimethyl-8-ribityllumazine synthase (EC 2.5.1.78). Genes: ribH (FRX97_10500, A0A5C6US69)
  (2S)-2-hydroxy-3-oxobutyl phosphate + 5-amino-6-(D-ribitylamino)uracil = 6,7-dimethyl-8-(1-D-ribityl)lumazine + phosphate + 2 H2O + H(+) [RHEA:26152]
